Phytohormone action > signalling peptides > CRP (cysteine-rich-peptide) category > GASA/GAST-peptide activity > GASA-precursor polypeptide
Coffea canephora, MapMan bin assignment (PLAZA 5.0)

Identifier: 11.10.2.1.1
Parent bin: Phytohormone action > signalling peptides > CRP (cysteine-rich-peptide) category > GASA/GAST-peptide activity

Genes assigned to this bin (18):
Cc00_g32380, Cc01_g05920, Cc01_g07500, Cc01_g16910, Cc02_g16600, Cc02_g19510, Cc04_g13440, Cc04_g16610, Cc06_g18490, Cc07_g02560, Cc07_g10730, Cc07_g13530, Cc07_g15270, Cc08_g05950, Cc10_g01690, Cc10_g05460, Cc10_g11450, Cc10_g11500
